A KEGG organism pathway
Organism: Chiloscyllium punctatum (brownbanded bambooshark) (Eukaryotes > Animals > other Vertebrates > Cartilaginous fishes)
Genes are placed on KEGG's reference pathway by orthology. The organism may not use every step.

Interactions and regulation (reference wiring, genes placed by orthology):
Key: -> activation, -| inhibition, => induced expression, =| repressed expression, --- binding, -+- dissociation, ..> indirect effect, -/- lost interaction, ... state change.
znf143b/140467162 [ZNF143_76] is linked to thap11 (relation type not given)
mmab -> Cob(II)alamin (binding/association)
Cobamide coenzyme -> mmut
Cobamide coenzyme --- mmaa
mmaa --- mmut
140487853 [TCN2] --- Cyanocobalamin/Methylcobalamin/Cobamide coenzyme
140487853 [TCN2] -+- Cyanocobalamin/Methylcobalamin/Cobamide coenzyme
Hydroxocobalamin/Cyanocobalamin/Methylcobalamin -> mmachc (binding/association)
Cob(II)alamin --- mmadhcb
Cob(II)alamin -> mmadhcb (binding/association)
mmadhcb ... Cob(II)alamin

Genes:
mtr (140482855): 5-methyltetrahydrofolate--homocysteine methyltransferase [K00548; EC 2.1.1.13]
mmab (140488113): cob(I)alamin adenosyltransferase [K00798; EC 2.5.1.17]
mmut (140463340): methylmalonyl-CoA mutase [K01847; EC 5.4.99.2]
abcd4 (140476114): ATP-binding cassette, subfamily D (ALD), member 4 [K05678; EC 7.6.2.8]
mmaa (140477154): GTPase [K07588; EC 3.6.5.-]
lmbrd1 (140463756): LMBR1 domain-containing protein 1 [K14617]
mmachc (140479958): cyanocobalamin reductase (cyanide-eliminating) / alkylcobalamin dealkylase [K14618; EC 1.16.1.6, 2.5.1.151]
140487853: transcobalamin-2 [K14619]
140467162: zinc finger protein 143/76 [K20828]
znf143b (140493631): zinc finger protein 143/76 [K20828]
thap11 (140453069): THAP domain-containing protein 11 [K23211]
mmadhcb (140482380): cobalamin trafficking protein CblD [K26006]

The pathway described above: Cobalamin transport and metabolism - Chiloscyllium punctatum (brownbanded bambooshark)
KEGG pathway cpun04980
Class: Organismal Systems > Digestive system
